IMP biosynthesis via de novo pathway in Ramlibacter rhizophilus

Class: Purine metabolism. Proteins placed by automatic annotation (unreviewed entries).

Sub-pathway: IMP from 5-formamido-1-(5-phospho-D-ribosyl)imidazole-4-carboxamide
Step 1 of 1: IMP cyclohydrolase (EC 3.5.4.10); phosphoribosylaminoimidazolecarboxamide formyltransferase (EC 2.1.2.3). Genes: purH (EZ242_06605, A0A4Z0BRM6)
  IMP + H2O = 5-formamido-1-(5-phospho-D-ribosyl)imidazole-4-carboxamide [RHEA:18445]
  (6R)-10-formyltetrahydrofolate + 5-amino-1-(5-phospho-beta-D-ribosyl)imidazole-4-carboxamide = 5-formamido-1-(5-phospho-D-ribosyl)imidazole-4-carboxamide + (6S)-5,6,7,8-tetrahydrofolate [RHEA:22192]

Sub-pathway: N(1)-(5-phospho-D-ribosyl)glycinamide from 5-phospho-alpha-D-ribose 1-diphosphate
Step 1 of 2: amidophosphoribosyltransferase (EC 2.4.2.14). Genes: purF (EZ242_12590, A0A4Z0BNF3)
  5-phospho-beta-D-ribosylamine + L-glutamate + diphosphate = 5-phospho-alpha-D-ribose 1-diphosphate + L-glutamine + H2O [RHEA:14905]
Step 2 of 2: phosphoribosylamine--glycine ligase (EC 6.3.4.13). Genes: purD (EZ242_03540, A0A4Z0BZV9)
  5-phospho-beta-D-ribosylamine + glycine + ATP = N(1)-(5-phospho-beta-D-ribosyl)glycinamide + ADP + phosphate + H(+) [RHEA:17453]

Sub-pathway: N(2)-formyl-N(1)-(5-phospho-D-ribosyl)glycinamide from N(1)-(5-phospho-D-ribosyl)glycinamide (10-formyl THF route)
Step 1 of 1: phosphoribosylglycinamide formyltransferase 1 (EC 2.1.2.2). Genes: purN (EZ242_08530, A0A4Z0BQ41)
  N(1)-(5-phospho-beta-D-ribosyl)glycinamide + (6R)-10-formyltetrahydrofolate = N(2)-formyl-N(1)-(5-phospho-beta-D-ribosyl)glycinamide + (6S)-5,6,7,8-tetrahydrofolate + H(+) [RHEA:15053]

Sub-pathway: 5-amino-1-(5-phospho-D-ribosyl)imidazole from N(2)-formyl-N(1)-(5-phospho-D-ribosyl)glycinamide
Step 1 of 2: phosphoribosylformylglycinamidine synthase (EC 6.3.5.3). Genes: purL (EZ242_03850, A0A4Z0C340)
  N(2)-formyl-N(1)-(5-phospho-beta-D-ribosyl)glycinamide + L-glutamine + ATP + H2O = 2-formamido-N(1)-(5-O-phospho-beta-D-ribosyl)acetamidine + L-glutamate + ADP + phosphate + H(+) [RHEA:17129]
Step 2 of 2: phosphoribosylformylglycinamidine cyclo-ligase (EC 6.3.3.1). Genes: purM (EZ242_20005, A0A4Z0BEY9)
  2-formamido-N(1)-(5-O-phospho-beta-D-ribosyl)acetamidine + ATP = 5-amino-1-(5-phospho-beta-D-ribosyl)imidazole + ADP + phosphate + H(+) [RHEA:23032]

Sub-pathway: 5-amino-1-(5-phospho-D-ribosyl)imidazole-4-carboxylate from 5-amino-1-(5-phospho-D-ribosyl)imidazole (N5-CAIR route)
Step 1 of 2: 5-(carboxyamino)imidazole ribonucleotide synthase (EC 6.3.4.18). Genes: purK (EZ242_15445, A0A4Z0BES6)
  5-amino-1-(5-phospho-beta-D-ribosyl)imidazole + hydrogencarbonate + ATP = 5-carboxyamino-1-(5-phospho-D-ribosyl)imidazole + ADP + phosphate + 2 H(+) [RHEA:19317]
Step 2 of 2: 5-(carboxyamino)imidazole ribonucleotide mutase (EC 5.4.99.18). Genes: purE (EZ242_15450, A0A4Z0BEV1)
  5-carboxyamino-1-(5-phospho-D-ribosyl)imidazole + H(+) = 5-amino-1-(5-phospho-D-ribosyl)imidazole-4-carboxylate [RHEA:13193]

Sub-pathway: 5-amino-1-(5-phospho-D-ribosyl)imidazole-4-carboxamide from 5-amino-1-(5-phospho-D-ribosyl)imidazole-4-carboxylate
Step 1 of 2: phosphoribosylaminoimidazolesuccinocarboxamide synthase (EC 6.3.2.6). Genes: purC (EZ242_15460, A0A4Z0BIX7)
  5-amino-1-(5-phospho-D-ribosyl)imidazole-4-carboxylate + L-aspartate + ATP = (2S)-2-[5-amino-1-(5-phospho-beta-D-ribosyl)imidazole-4-carboxamido]succinate + ADP + phosphate + 2 H(+) [RHEA:22628]
Step 2 of 2: adenylosuccinate lyase (EC 4.3.2.2). Genes: EZ242_15645 (A0A4Z0BHM4)
  (2S)-2-[5-amino-1-(5-phospho-beta-D-ribosyl)imidazole-4-carboxamido]succinate = 5-amino-1-(5-phospho-beta-D-ribosyl)imidazole-4-carboxamide + fumarate [RHEA:23920]
  N(6)-(1,2-dicarboxyethyl)-AMP = fumarate + AMP [RHEA:16853]

Sub-pathway: formate from 10-formyl-5,6,7,8-tetrahydrofolate
Step 1 of 1: formyltetrahydrofolate deformylase (EC 3.5.1.10). Genes: purU (EZ242_15405, A0A4Z0BIW7)
  (6R)-10-formyltetrahydrofolate + H2O = (6S)-5,6,7,8-tetrahydrofolate + formate + H(+) [RHEA:19833]
